L-kynurenine degradation in Turnix velox

Class: Amino-acid degradation. Proteins placed by automatic annotation (unreviewed entries).

Sub-pathway: kynurenate from L-kynurenine
Step 1 of 2: kynurenine--oxoglutarate transaminase (EC 2.6.1.7); cysteine-S-conjugate beta-lyase (EC 4.4.1.13); kynurenine--glyoxylate transaminase (EC 2.6.1.63). Genes: Kyat3 (TURVEL_R10149, A0A7L3LLP0)
  L-kynurenine + 2-oxoglutarate = kynurenate + L-glutamate + H2O [RHEA:65560]
  an S-substituted L-cysteine + H2O = a thiol + pyruvate + NH4(+) [RHEA:18121]
  L-kynurenine + glyoxylate = kynurenate + glycine + H2O [RHEA:65896]
  3-hydroxy-L-kynurenine + glyoxylate = xanthurenate + glycine + H2O [RHEA:65900]
